A KEGG organism pathway
Organism: Pseudomonas trivialis (Prokaryotes > Bacteria > other Gammaproteobacteria > Pseudomonas)
Genes are placed on KEGG's reference pathway by orthology. The organism may not use every step.

Genes
- AA957_01005: DNA repair protein [K10979]
- ligD (AA957_01010): ATP-dependent DNA ligase [K01971; EC 6.5.1.1]

This pathway is Non-homologous end-joining - Pseudomonas trivialis.
KEGG pathway ptv03450
Class: Genetic Information Processing > Replication and repair
